Starch biosynthesis

Organism: Theobroma cacao
Source: Plant Reactome R-TCA-1119477; GO: starch biosynthetic process (GO:0019252)

Inferred computationally, by protein orthology, from the curated rice pathway; names of forms and residue numbers follow that pathway's proteins.

Parent pathway: Carbohydrate metabolism; Root gravitropism; Regulatory network of nutrient accumulation

Steps, following the curated links (steps without a link are placed after those that make their inputs):

(1) Glucose-6-phosphate isomerase
Inputs: Fru(6)P
Outputs: G6P
Location: cytosol
Where:
  Fru(6)P = beta-D-fructofuranose 6-phosphate(2-)
  G6P = alpha-D-glucose 6-phosphate(2-)

(2) Glucose-6-phosphate/phosphate transport
Inputs: G6P [cytosol]
Outputs: G6P [amyloplast]
Catalysed by: Homologues of OsGPT1 [amyloplast], glucose-6-phosphate transmembrane transporter activity
Where:
  Homologues of OsGPT1 = any of TCM_030183, TCM_030182, TCM_030978

(3) Phosphoglucomutase
Inputs: G6P
Outputs: G1P
Location: cytosol
Catalysed by: phosphoglucomutase, phosphoglucomutase activity (EC 5.4.2.2)
Where:
  G1P = alpha-D-glucose 1-phosphate(2-)
  phosphoglucomutase = any of TCM_010981, TCM_015041
Follows, from another pathway: UTP--glucose-1-phosphate uridylyltransferase (in Galactose degradation II)
Followed by: step 8, step 4
Leads on, in another pathway, to: UTP--glucose-1-phosphate uridylyltransferase (in Galactose degradation II); alpha-D-glucose 6-phosphate <=> fructose-6-phosphate [cytosol] (in Cytosolic glycolysis); UTP--glucose-1-phosphate uridylyltransferase (in Sucrose biosynthesis)

(4) Glucose-1-phosphate adenylyltransferase (amyloplast)
Inputs: G1P + ATP + H+
Outputs: PPi + ADP-alpha-D-glucose
Location: amyloplast
Catalysed by: AGPase-amyloplast-located, glucose-1-phosphate adenylyltransferase activity (EC 2.7.7.27)
Where:
  ADP-alpha-D-glucose = ADP alpha-D-glucoside
  AGPase-amyloplast-located = complex of 2 TCM_002492, 2 AGPL
  AGPL = any of TCM_020551, Homologues of AGPL3, TCM_004983
  Homologues of AGPL3 = any of TCM_034083, TCM_006856

(5) Starch synthase (amyloplast)
Inputs: ADP-alpha-D-glucose + (1,4-alpha-glycosyl)n
Outputs: (1,4-alpha-glycosyl)n + ADP + H+
Location: amyloplast
Catalysed by: soluble Starch Synthase (SSs), alpha-1,4-glucan glucosyltransferase (ADP-glucose donor) activity (EC 2.4.1.21)
Where:
  (1,4-alpha-glycosyl)n = (1->4)-alpha-D-glucan
  soluble Starch Synthase (SSs) = any of TCM_030230, TCM_018569, TCM_029533, TCM_015424, soluble Starch Synthase (SSIIIA/SSIII-2) (TCM_030230)
Followed by: step 6

(6) Amylopectin formation is catalyzed by the starch branching enzyme (SBE), starch de-branching (DBE) enzymes/Isoamylase (ISA), and pullulanase.
Inputs: (1,4-alpha-glycosyl)n
Outputs: amylopectin
Location: amyloplast
Catalysed by: SBE and DBE enzymes, 1,4-alpha-glucan branching enzyme activity (EC 2.4.1.18)
Where:
  SBE and DBE enzymes = any of TCM_022491, TCM_030827, SBE1 (TCM_034384), ISA2 (TCM_004448), ISA3 (TCM_034845), TCM_043341

(7) Amylose biosynthesis by Granule-Bound Starch Synthase (GBSS)
Inputs: ADP-alpha-D-glucose + (1,4-alpha-glycosyl)n
Outputs: amylose + ADP + H+
Location: amyloplast
Catalysed by: granule-bound Starch Synthase (GBSS), alpha-1,4-glucan glucosyltransferase (ADP-glucose donor) activity (EC 2.4.1.21)
Where:
  granule-bound Starch Synthase (GBSS) = any of granule-bound starch synthase 1 (GBSSI, or Waxy) (TCM_015612), TCM_015612

(8) ADP-glucose pyrophosphorylase (AGPase)
Inputs: G1P + H+ + ATP
Outputs: ADP-D-glucose + PPi
Location: cytosol
Catalysed by: AGPase-cytosolic, glucose-1-phosphate adenylyltransferase activity (EC 2.7.7.27)
Where:
  ADP-D-glucose = ADP alpha-D-glucoside
  AGPase-cytosolic = complex of 2 Homologues of AGPL2, 2 TCM_002492
  Homologues of AGPL2 = any of TCM_034083, TCM_006856

(9) Phosphoglucomutase (plastid stroma)
Inputs: G6P
Outputs: G1P
Location: amyloplast
Catalysed by: phosphoglucomutase, phosphoglucomutase activity (EC 5.4.2.2)
Follows, from another pathway: UTP--glucose-1-phosphate uridylyltransferase (in Galactose degradation II)

Genes (23): TCM_002492, TCM_004448, TCM_004983, TCM_006856, TCM_010948, TCM_010981, TCM_015041, TCM_015424, TCM_015612, TCM_018569, TCM_020551, TCM_022491, TCM_029533, TCM_030182, TCM_030183, TCM_030230, TCM_030827, TCM_030978, TCM_034083, TCM_034384, TCM_034845, TCM_043154, TCM_043341